Organism: Morchella conica CCBAS932. Proteins placed by automatic annotation (unreviewed entries).

Sub-pathway: 5-amino-1-(5-phospho-D-ribosyl)imidazole from N(2)-formyl-N(1)-(5-phospho-D-ribosyl)glycinamide
Step 1 of 2: phosphoribosylformylglycinamidine synthase (EC 6.3.5.3). Genes: P167DRAFT_563238 (A0A3N4L0K1)
  N(2)-formyl-N(1)-(5-phospho-beta-D-ribosyl)glycinamide + L-glutamine + ATP + H2O = 2-formamido-N(1)-(5-O-phospho-beta-D-ribosyl)acetamidine + L-glutamate + ADP + phosphate + H(+) [RHEA:17129]
Step 2 of 2: phosphoribosylformylglycinamidine cyclo-ligase (EC 6.3.3.1); phosphoribosylamine--glycine ligase (EC 6.3.4.13). Genes: P167DRAFT_521538 (A0A3N4KW14)
  2-formamido-N(1)-(5-O-phospho-beta-D-ribosyl)acetamidine + ATP = 5-amino-1-(5-phospho-beta-D-ribosyl)imidazole + ADP + phosphate + H(+) [RHEA:23032]
  5-phospho-beta-D-ribosylamine + glycine + ATP = N(1)-(5-phospho-beta-D-ribosyl)glycinamide + ADP + phosphate + H(+) [RHEA:17453]

Sub-pathway: 5-amino-1-(5-phospho-D-ribosyl)imidazole-4-carboxylate from 5-amino-1-(5-phospho-D-ribosyl)imidazole (carboxylase route)
Step 1 of 1: phosphoribosylaminoimidazole carboxylase (EC 4.1.1.21). Genes: P167DRAFT_574224 (A0A3N4KPT9)
  5-amino-1-(5-phospho-D-ribosyl)imidazole-4-carboxylate + H(+) = 5-amino-1-(5-phospho-beta-D-ribosyl)imidazole + CO2 [RHEA:10792]

Sub-pathway: 5-amino-1-(5-phospho-D-ribosyl)imidazole-4-carboxamide from 5-amino-1-(5-phospho-D-ribosyl)imidazole-4-carboxylate
Step 2 of 2: adenylosuccinate lyase (EC 4.3.2.2). Genes: P167DRAFT_499359 (A0A3N4L850)
  (2S)-2-[5-amino-1-(5-phospho-beta-D-ribosyl)imidazole-4-carboxamido]succinate = 5-amino-1-(5-phospho-beta-D-ribosyl)imidazole-4-carboxamide + fumarate [RHEA:23920]
  N(6)-(1,2-dicarboxyethyl)-AMP = fumarate + AMP [RHEA:16853]

Sub-pathway: IMP from 5-formamido-1-(5-phospho-D-ribosyl)imidazole-4-carboxamide
Step 1 of 1: IMP cyclohydrolase (EC 3.5.4.10); phosphoribosylaminoimidazolecarboxamide formyltransferase (EC 2.1.2.3). Genes: P167DRAFT_536895 (A0A3N4KKT8)
  IMP + H2O = 5-formamido-1-(5-phospho-D-ribosyl)imidazole-4-carboxamide [RHEA:18445]
  (6R)-10-formyltetrahydrofolate + 5-amino-1-(5-phospho-beta-D-ribosyl)imidazole-4-carboxamide = 5-formamido-1-(5-phospho-D-ribosyl)imidazole-4-carboxamide + (6S)-5,6,7,8-tetrahydrofolate [RHEA:22192]

Sub-pathway: N(1)-(5-phospho-D-ribosyl)glycinamide from 5-phospho-alpha-D-ribose 1-diphosphate
Step 1 of 2: amidophosphoribosyltransferase (EC 2.4.2.14). Genes: P167DRAFT_106023 (A0A3N4KW32)
  5-phospho-beta-D-ribosylamine + L-glutamate + diphosphate = 5-phospho-alpha-D-ribose 1-diphosphate + L-glutamine + H2O [RHEA:14905]

Not placed at a step:
Other members. Genes: P167DRAFT_492697 (A0A3N4KM07)

Pathway: IMP biosynthesis via de novo pathway (purine metabolism) in Morchella conica CCBAS932.
